Glycolysis / Gluconeogenesis in Aedoeadaptatus ivorii
Subsystem of 54006.4 (emmamglass/ProbioticsAndWomensHealth), a genome-scale metabolic model of Aedoeadaptatus ivorii. It holds 18 reactions and 24 genes.
The model file names no subsystems; reactions are grouped by the subsystem or pathway that their identifiers have in BiGG, VMH, KEGG or MetaCyc, so a group may be only a fragment of its pathway.
Gene identifiers with a prefix, such as piv:NCTC13079_00407, appear to be sequence matches in KEGG and can belong to other species.

reaction | equation | compartment | EC | gene rule | PMID
2-Phospho-D-glycerate 2,3-phosphomutase | 3-Phosphoglycerate ⇌ 2-Phospho-D-glycerate | cytosol | 5.4.2.1, 5.4.2.11, 5.4.2.12 | piv:NCTC13079_00407 or btht:H175_328p007 | -
14-3-2-protein | 2-Phospho-D-glycerate ⇌ H2O + Phosphoenolpyruvate | cytosol | 4.2.1.11 | piv:NCTC13079_00408 | -
ATP:pyruvate 2-O-phosphotransferase | ADP + Phosphoenolpyruvate + H+ ⇌ ATP + Pyruvate | cytosol | 2.7.1.40 | piv:NCTC13079_01135 or piv:NCTC13079_01385 | -
pyruvate synthase | CoA + Pyruvate + 2 Oxidizedferredoxin ⇌ CO2 + Acetyl-CoA + H+ + 2 Reducedferredoxin | cytosol | 1.2.7.-, 1.2.7.1 | piv:NCTC13079_00397 or piv:NCTC13079_01106 or piv:NCTC13079_00396 or piv:NCTC13079_00669 | -
(S)-Lactate:NAD+ oxidoreductase | NAD + L-Lactate ⇌ NADH + Pyruvate + H+ | cytosol | 1.1.1.27 | piv:NCTC13079_01190 or piv:NCTC13079_00556 | -
Aldehyde Dehydrogenase, Putative (Aldh) | H2O + NAD + Acetaldehyde ⇌ NADH + Acetate + 2 H+ | cytosol | 1.2.1.3, 1.2.1.5 | piv:NCTC13079_00017 | -
Phosphoglucomutase | Glucose-1-phosphate ⇌ D-glucose-6-phosphate | cytosol | 5.4.2.2, 5.4.2.5 | stur:STURON_00823 or piv:NCTC13079_00971 | -
Glucose-6-Phosphate Isomerase | D-glucose-6-phosphate ⇌ beta-D-Glucose 6-phosphate | cytosol | 5.1.3.15, 5.3.1.9 | piv:NCTC13079_01052 | -
Glucose-6-Phosphate Isomerase | beta-D-Glucose 6-phosphate ⇌ D-fructose-6-phosphate | cytosol | 5.3.1.9 | piv:NCTC13079_01052 | -
Glucokinase | beta-D-Glucose + ATP ⇌ ADP + H+ + beta-D-Glucose 6-phosphate | cytosol | 2.7.1.1, 2.7.1.2 | piv:NCTC13079_01195 | -
3-PGK | ATP + 3-Phosphoglycerate ⇌ ADP + 1,3-Bisphospho-D-glycerate | cytosol | 2.7.2.3 | dsd:GD606_04755 | -
3-phosphoglyceraldehyde dehydrogenase | NAD + Phosphate + Glyceraldehyde3-phosphate ⇌ 1,3-Bisphospho-D-glycerate + NADH + H+ | cytosol | 1.2.1.12, 1.2.1.59 | piv:NCTC13079_00404 | -
ATP:alpha-D-glucose 6-phosphotransferase | ALPHA-D-GLUCOSE + ATP ⇌ ADP + H+ + 6-O-phosphonato-alpha-D-glucopyranose | cytosol | 2.7.1.1, 2.7.1.2 | piv:NCTC13079_01195 | -
RXN-6182 | 6-O-phosphonato-alpha-D-glucopyranose ⇌ 6-O-phosphonato-beta-D-fructofuranose | cytosol | 5.3.1.9 | piv:NCTC13079_01052 | -
D-fructose 1,6-diphosphatase | 1,6-di-O-phosphonato-beta-D-fructofuranose + H2O ⇌ 6-O-phosphonato-beta-D-fructofuranose + Phosphate | cytosol | 3.1.3.11 | piv:NCTC13079_01509 or piv:NCTC13079_00833 | -
6-phosphofructokinase | ATP + 6-O-phosphonato-beta-D-fructofuranose ⇌ ADP + H+ + 1,6-di-O-phosphonato-beta-D-fructofuranose | cytosol | 2.7.1.11 | piv:NCTC13079_01386 | -
1,6-Diphosphofructose aldolase | 1,6-di-O-phosphonato-beta-D-fructofuranose ⇌ Glycerone-phosphate + Glyceraldehyde3-phosphate | cytosol | 4.1.2.13 | piv:NCTC13079_00835 | -
Triosephosphate Isomerase | Glyceraldehyde3-phosphate ⇌ Glycerone-phosphate | cytosol | 5.3.1.1 | piv:NCTC13079_00406 or piv:NCTC13079_00405 | -